Pathway: altered Notch signaling pathway involving the main players
Species: Pan paniscus
Database: Rat Genome Database Pathway Ontology annotations
Description: An altered Notch signaling pathway due to mutation(s) in the main players. They include receptor(s), ligand(s), and members of the CSL complex.
Identifier: PW:0000340
Parent terms: is a altered Notch signaling pathway
Evidence codes: ISO sequence orthology

Genes annotated directly (4):
- NOTCH1 (notch receptor 1): ISO PMID:15472075
- JAG1 (jagged canonical Notch ligand 1): ISO PMID:15057910
- DLL3 (delta like canonical Notch ligand 3): ISO PMID:12141422
- NOTCH3 (notch receptor 3): ISO PMID:9388399
